One subsystem of EMBL GEMs Deinococcus marmoris DSM 12784, a genome-scale metabolic model of Deinococcus marmoris DSM 12784: 4 reactions and 4 genes.
The model file names no subsystems; reactions are grouped by the subsystem or pathway that their identifiers have in BiGG, VMH, KEGG or MetaCyc, so a group may be only a fragment of its pathway.

1. Alpha-N-arabinofuranosidase
   2 H2O + Alpha-L-Arabinan (3 subunits) → 3 L-Arabinose  (extracellular space)
   Genes: WP_029483951.1

2. Ribitol transport in via proton symporter
   H+ [extracellular space] + Ribitol [extracellular space] → H+ [cytosol] + Ribitol [cytosol]

3. Ribitol dehydrogenase, EC 1.1.1.56
   NAD+ + Ribitol ⇌ H+ + NADH + D-Ribulose  (cytosol)
   Genes: WP_029483619.1 or WP_029484417.1

4. RBK Dr, EC 2.7.1.16, 2.7.1.47
   ATP + D-Ribulose → ADP + H+ + D-Ribulose 5-phosphate  (cytosol)
   Genes: WP_081846259.1

Subsystem: Pentose and glucuronate interconversions